AGORA2 Desulfovibrio piger ATCC 29098: Glyoxylate and dicarboxylate metabolism
Organism: Desulfovibrio piger ATCC 29098
8 reactions and 7 genes.

reaction | equation | compartment | EC | gene rule | PMID
PGLYCP: Phosphoglycolate Phosphatase | 2-phosphonatoglycolate(3-) + Water -> glycolate + hydrogenphosphate | cytosol | 3.1.3.18 | 411464.8.peg.1080 or 411464.8.peg.84 | -
GLYCTO1: Glycolate oxidase | glycolate + O2 -> glyoxylate + Hydrogen peroxide | cytosol | 1.1.3.15 | 411464.8.peg.1806 and 411464.8.peg.1807 | -
GLYCTO2: Glycolate oxidase | glycolate + Ubiquinone-8 -> glyoxylate + Ubiquinol-8 | cytosol | 1.1.3.15 | 411464.8.peg.1806 | -
GLYCTO3: Glycolate oxidase | glycolate + Menaquinone 8 -> glyoxylate + Menaquinol 8 | cytosol | 1.1.3.15 | 411464.8.peg.1806 | -
GLYCTO4: Glycolate oxidase | 2-Demethylmenaquinone 8 + glycolate -> 2-Demethylmenaquinol 8 + glyoxylate | cytosol | 1.1.3.15 | 411464.8.peg.1806 | -
TARTD: L(+)-tartrate dehydratase | L-tartrate -> Water + Oxaloacetate | cytosol | 4.2.1.32 | 411464.8.peg.2477 and 411464.8.peg.2478 | -
TRSAR: tartronate semialdehyde reductase irreversible | 2-Hydroxy-3-oxopropanoate + proton + Nicotinamide adenine dinucleotide - reduced -> D-glycerate + Nicotinamide adenine dinucleotide | cytosol | - | 411464.8.peg.754 | -
TRSARry: tartronate semialdehyde reductase, NADP | 2-Hydroxy-3-oxopropanoate + proton + Nicotinamide adenine dinucleotide phosphate - reduced <-> D-glycerate + Nicotinamide adenine dinucleotide phosphate | cytosol | 1.1.1.60 | 411464.8.peg.754 | -

Genes: 411464.8.peg.1806, 411464.8.peg.1807, 411464.8.peg.1080, 411464.8.peg.84, 411464.8.peg.2477, 411464.8.peg.2478, 411464.8.peg.754